Organism: Sphingobium wenxiniae. Proteins placed by automatic annotation (unreviewed entries).

Sub-pathway: pyridoxal 5'-phosphate from pyridoxine 5'-phosphate
Step 1 of 1: pyridoxal 5'-phosphate synthase (EC 1.4.3.5). Genes: pdxH (ATN00_16335, A0A0S3F1R4), pdxH (IQ35_02153, A0A562KCW0)
  pyridoxine 5'-phosphate + O2 = pyridoxal 5'-phosphate + H2O2 [RHEA:15149]
  pyridoxamine 5'-phosphate + O2 + H2O = pyridoxal 5'-phosphate + H2O2 + NH4(+) [RHEA:15817]

Pathway: pyridoxal 5'-phosphate salvage (cofactor metabolism) in Sphingobium wenxiniae.
